Transport in Thermoanaerobacterium xylanolyticum LX 11
Subsystem of EMBL GEMs Thermoanaerobacterium xylanolyticum LX 11, a genome-scale metabolic model of Thermoanaerobacterium xylanolyticum LX 11. It holds 68 reactions and 64 genes.
The model file names no subsystems; reactions are grouped by the subsystem or pathway that their identifiers have in BiGG, VMH, KEGG or MetaCyc, so a group may be only a fragment of its pathway.

1. 3  AMP transport inout via proton symport
   3'-AMP [extracellular space] + H+ [extracellular space] ⇌ H+ [cytosol] + 3'-AMP [cytosol]

2. 3  CMP transport in via proton symport
   3'-cmp [extracellular space] + H+ [extracellular space] ⇌ H+ [cytosol] + 3'-cmp [cytosol]

3. Guanosine 3  phsophate transport inout via proton symport
   3'-GMP [extracellular space] + H+ [extracellular space] ⇌ H+ [cytosol] + 3'-GMP [cytosol]

4. 3  UMP transport in via proton symport
   3'-UMP [extracellular space] + H+ [extracellular space] ⇌ H+ [cytosol] + 3'-UMP [cytosol]

5. 5 Methylthio D ribose transport inout via proton symport
   5-Methylthio-D-ribose [extracellular space] + H+ [extracellular space] ⇌ 5-Methylthio-D-ribose [cytosol] + H+ [cytosol]

6. N-Acetyl-D-glucosamine transport via PEP:Pyr PTS
   Phosphoenolpyruvate [cytosol] + N-Acetyl-D-glucosamine [extracellular space] → N-Acetyl-D-glucosamine 6-phosphate [cytosol] + Pyruvate [cytosol]
   Genes: WP_013297295.1 and WP_013787111.1 and WP_013788678.1

7. Agmatine/putrescine antiporter (periplasm)
   Putrescine [cytosol] + Agmatine [periplasm] ⇌ Agmatine [cytosol] + Putrescine [periplasm]
   Genes: WP_013788371.1

8. L-alanine transport via ABC system
   ATP [cytosol] + H2O [cytosol] + L-Alanine [extracellular space] → ADP [cytosol] + L-Alanine [cytosol] + H+ [cytosol] + Phosphate [cytosol]
   Genes: WP_013787483.1 and WP_013787484.1 and WP_013787486.1 and WP_013787487.1 and WP_041592200.1

9. L-arabinose transport via ABC system, EC 3.6.3.17
   ATP [cytosol] + H2O [cytosol] + L-Arabinose [extracellular space] → ADP [cytosol] + L-Arabinose [cytosol] + H+ [cytosol] + Phosphate [cytosol]
   Genes: WP_013787416.1 or (WP_013788433.1 and WP_013788777.1 and WP_013788778.1)

10. ARB Dabc
   ATP [cytosol] + H2O [cytosol] + D Arabinose [extracellular space] → ADP [cytosol] + H+ [cytosol] + Phosphate [cytosol] + D Arabinose [cytosol]

11. Beta Alanine transport in via proton symport
   Beta-Alanine [extracellular space] + H+ [extracellular space] → Beta-Alanine [cytosol] + H+ [cytosol]
   Genes: WP_013788371.1

12. Calcium efflux  via ABC system, EC 3.6.3, 3.6.3.8
   ATP [cytosol] + Calcium [cytosol] + H2O [cytosol] → ADP [cytosol] + H+ [cytosol] + Phosphate [cytosol] + Calcium [extracellular space]
   Genes: WP_013788462.1

13. Cadmium transport out via ABC system, EC 3.6.3.46
   ATP [cytosol] + Cadmium [cytosol] + H2O [cytosol] → ADP [cytosol] + H+ [cytosol] + Phosphate [cytosol] + Cadmium [extracellular space]
   Genes: WP_083815317.1

14. Cadminum transport out via antiport
   Cadmium [cytosol] + H+ [extracellular space] + Potassium [extracellular space] → H+ [cytosol] + Potassium [cytosol] + Cadmium [extracellular space]
   Genes: WP_013787276.1

15. Cobalt transport via ABC system
   ATP [cytosol] + H2O [cytosol] + Co2+ [extracellular space] → ADP [cytosol] + Co2+ [cytosol] + H+ [cytosol] + Phosphate [cytosol]
   Genes: WP_013787175.1 and WP_013787176.1 and WP_041592052.1

16. Cytosine transport in via proton symport
   Cytosine [extracellular space] + H+ [extracellular space] → Cytosine [cytosol] + H+ [cytosol]

17. Copper export via ATPase, EC 3.6.3.4
   ATP [cytosol] + Cu2+ [cytosol] + H2O [cytosol] → ADP [cytosol] + H+ [cytosol] + Phosphate [cytosol] + Cu2+ [extracellular space]
   Genes: WP_013787392.1 or WP_013787410.1

18. D-alanine transport via proton symport
   D-Alanine [extracellular space] + H+ [extracellular space] ⇌ D-Alanine [cytosol] + H+ [cytosol]
   Genes: WP_013788371.1

19. Dodecanoate transport via proton symport
   Dodecanoate (n-C12:0) [periplasm] + H+ [periplasm] → Dodecanoate (n-C12:0) [cytosol] + H+ [cytosol]

20. Dipeptide transport via ABC system  cgly
   ATP [cytosol] + H2O [cytosol] + Cys-Gly [extracellular space] → ADP [cytosol] + Cys-Gly [cytosol] + H+ [cytosol] + Phosphate [cytosol]
   Genes: WP_013787531.1 and WP_013787532.1 and WP_013787533.1 and WP_013787534.1

21. D-serine transport via proton symport
   H+ [extracellular space] + D-Serine [extracellular space] ⇌ H+ [cytosol] + D-Serine [cytosol]
   Genes: WP_013788371.1

22. Iron (II) transport via ABC system
   ATP [cytosol] + H2O [cytosol] + Fe2+ [extracellular space] → ADP [cytosol] + Fe2+ [cytosol] + H+ [cytosol] + Phosphate [cytosol]
   Genes: WP_013787826.1 or WP_041592233.1 or (WP_041592123.1 and WP_041592250.1)

23. D-fructose transport via PEP:Pyr PTS
   Phosphoenolpyruvate [cytosol] + D-Fructose [extracellular space] → D-Fructose 1-phosphate [cytosol] + Pyruvate [cytosol]
   Genes: WP_013788955.1 or WP_013788956.1 or (WP_013787109.1 and WP_013787110.1) or (WP_013297295.1 and WP_013787111.1 and WP_013788955.1)

24. D-glucosamine transport via PEP:Pyr PTS
   Phosphoenolpyruvate [cytosol] + D-Glucosamine [extracellular space] → D-Glucosamine 6-phosphate [cytosol] + Pyruvate [cytosol]
   Genes: WP_013297295.1 and WP_013787111.1 and WP_013788677.1

25. D gluconate transport via proton symport
   H+ [extracellular space] + D Gluconate [extracellular space] → H+ [cytosol] + D Gluconate [cytosol]

26. D-gluconate transport via proton symport, reversible
   D-Gluconate [extracellular space] + H+ [extracellular space] ⇌ D-Gluconate [cytosol] + H+ [cytosol]

27. D-glucose transport via PEP:Pyr PTS
   Phosphoenolpyruvate [cytosol] + D-Glucose [extracellular space] → D-Glucose 6-phosphate [cytosol] + Pyruvate [cytosol]
   Genes: WP_013297295.1 and WP_013787111.1 and WP_013788677.1

28. L-glutamate transport via ABC system, EC 3.6.3.21
   ATP [cytosol] + H2O [cytosol] + L-Glutamate [extracellular space] → ADP [cytosol] + L-Glutamate [cytosol] + H+ [cytosol] + Phosphate [cytosol]
   Genes: WP_013787448.1 and WP_013787449.1

29. Glucan transport via ATP transporter
   ATP [cytosol] + H2O [cytosol] + Beta-1,3/1,4-glucan (Barley, n=6, Glc beta1->3,4 Glc) [extracellular space] → ADP [cytosol] + H+ [cytosol] + Phosphate [cytosol] + Beta-1,3/1,4-glucan (Barley, n=6, Glc beta1->3,4 Glc) [cytosol]

30. Glucan transport via ATP transporter
   ATP [cytosol] + H2O [cytosol] + Beta-1,3/1,4-glucan (Barley, n=4, Glc beta1->3,4 Glc) [extracellular space] → ADP [cytosol] + H+ [cytosol] + Phosphate [cytosol] + Beta-1,3/1,4-glucan (Barley, n=4, Glc beta1->3,4 Glc) [cytosol]

31. Glycine betaine transport via proton symport, reversible
   Glycine betaine [extracellular space] + H+ [extracellular space] ⇌ Glycine betaine [cytosol] + H+ [cytosol]

32. Glycogen transport in
   Glycogen [extracellular space] → Glycogen [cytosol]

33. Glycerol transport via uniport (facilitated diffusion)
   Glycerol [extracellular space] → Glycerol [cytosol]
   Genes: WP_013787283.1

34. Hexadecanoate transport via proton symport
   H+ [periplasm] + Hexadecanoate (n-C16:0) [periplasm] → H+ [cytosol] + Hexadecanoate (n-C16:0) [cytosol]

35. Ydroxyphenylacetate transport in via proton symporter
   H+ [extracellular space] + 4-Hydroxyphenylacetate [extracellular space] ⇌ H+ [cytosol] + 4-Hydroxyphenylacetate [cytosol]

36. Indoleacetaldehyde transport  extracellular
   Indole 3 acetaldehyde [cytosol] ⇌ Indole 3 acetaldehyde [extracellular space]

37. L-isoleucine transport via ABC system
   ATP [cytosol] + H2O [cytosol] + L-Isoleucine [extracellular space] → ADP [cytosol] + H+ [cytosol] + L-Isoleucine [cytosol] + Phosphate [cytosol]
   Genes: WP_013787483.1 and WP_013787484.1 and WP_013787486.1 and WP_013787487.1 and WP_041592200.1

38. Inosine transport in via proton symport
   H+ [extracellular space] + Inosine [extracellular space] → H+ [cytosol] + Inosine [cytosol]

39. Lactose transport via PEP:Pyr PTS
   Phosphoenolpyruvate [cytosol] + Lactose [extracellular space] → Pyruvate [cytosol] + Lactose-6-phosphate [cytosol]

40. Lactose transport via ABC system (import)
   ATP [cytosol] + H2O [cytosol] + Lactose [extracellular space] → ADP [cytosol] + H+ [cytosol] + Lactose [cytosol] + Phosphate [cytosol]
   Genes: WP_013788794.1 and WP_013788795.1 and WP_013788796.1

41. L-leucine transport via ABC system
   ATP [cytosol] + H2O [cytosol] + L-Leucine [extracellular space] → ADP [cytosol] + H+ [cytosol] + L-Leucine [cytosol] + Phosphate [cytosol]
   Genes: WP_013787483.1 and WP_013787484.1 and WP_013787486.1 and WP_013787487.1 and WP_041592200.1

42. L-leucine transport in via sodium symport
   L-Leucine [periplasm] + Sodium [periplasm] ⇌ L-Leucine [cytosol] + Sodium [cytosol]

43. Maltose transport via ABC system, EC 3.6.3.19
   ATP [cytosol] + H2O [cytosol] + Maltose [extracellular space] → ADP [cytosol] + H+ [cytosol] + Maltose [cytosol] + Phosphate [cytosol]
   Genes: (WP_013787417.1 and WP_013787718.1 and WP_041592112.1) or (WP_013787421.1 and WP_013787422.1 and WP_013788486.1)

44. MALTHPabc
   ATP [cytosol] + H2O [cytosol] + Maltoheptaose [extracellular space] → ADP [cytosol] + H+ [cytosol] + Maltoheptaose [cytosol] + Phosphate [cytosol]

45. MAN1P transport inout via proton symport
   H+ [extracellular space] + D-Mannose 1-phosphate [extracellular space] ⇌ H+ [cytosol] + D-Mannose 1-phosphate [cytosol]

46. MAN6P transport inout via proton symport
   H+ [extracellular space] + D-Mannose 6-phosphate [extracellular space] ⇌ H+ [cytosol] + D-Mannose 6-phosphate [cytosol]

47. D-mannose transport via PEP:Pyr PTS
   Phosphoenolpyruvate [cytosol] + D-Mannose [extracellular space] → D-Mannose 6-phosphate [cytosol] + Pyruvate [cytosol]
   Genes: WP_013787109.1 or (WP_013297295.1 and WP_013787109.1 and WP_013787111.1)

48. L-methionine transport via ABC system
   ATP [cytosol] + H2O [cytosol] + L-Methionine [extracellular space] → ADP [cytosol] + H+ [cytosol] + L-Methionine [cytosol] + Phosphate [cytosol]
   Genes: WP_013787516.1 and WP_013787517.1 and WP_013787518.1

49. Magnesium transport in/out via permease (no H+)
   Magnesium [extracellular space] → Magnesium [cytosol]
   Genes: WP_013789099.1

50. Manganese transport via ABC system, EC 3.6.3.35
   ATP [cytosol] + H2O [cytosol] + Mn2+ [extracellular space] → ADP [cytosol] + H+ [cytosol] + Mn2+ [cytosol] + Phosphate [cytosol]
   Genes: WP_013788734.1 and WP_013788735.1

51. Mannitol transport via PEP:Pyr PTS
   Phosphoenolpyruvate [cytosol] + D-Mannitol [extracellular space] → D-Mannitol 1-phosphate [cytosol] + Pyruvate [cytosol]
   Genes: WP_013297295.1 and WP_013787111.1 and WP_013787725.1

52. Manganese transport in via proton symport
   H+ [extracellular space] + Mn2+ [extracellular space] → H+ [cytosol] + Mn2+ [cytosol]
   Genes: WP_013787033.1 or WP_013787406.1 or WP_013789098.1

53. Nickel transport via ABC system, EC 3.6.3.24
   ATP [cytosol] + H2O [cytosol] + Nickel [extracellular space] → ADP [cytosol] + H+ [cytosol] + Nickel [cytosol] + Phosphate [cytosol]

54. Octadecanoate transport via proton symport
   H+ [periplasm] + Octadecanoate (n-C18:0) [periplasm] → H+ [cytosol] + Octadecanoate (n-C18:0) [cytosol]

55. Octadecenoate transport via proton symport
   H+ [periplasm] + Octadecenoate (n-C18:1) [periplasm] → H+ [cytosol] + Octadecenoate (n-C18:1) [cytosol]

56. Phosphate transport via ABC system, EC 3.6.3.27
   ATP [cytosol] + H2O [cytosol] + Phosphate [extracellular space] → ADP [cytosol] + H+ [cytosol] + 2 Phosphate [cytosol]
   Genes: WP_013787856.1

57. Phosphate transport in/out via three Na+ symporter
   3 Sodium [extracellular space] + Phosphate [extracellular space] → 3 Sodium [cytosol] + Phosphate [cytosol]
   Genes: WP_013787260.1

58. Riboflavin transport in via proton symport
   H+ [extracellular space] + Riboflavin [extracellular space] → H+ [cytosol] + Riboflavin [cytosol]
   Genes: WP_013787464.1

59. L serine reversible transport via proton symport
   H+ [extracellular space] + L-Serine [extracellular space] ⇌ H+ [cytosol] + L-Serine [cytosol]
   Genes: WP_013788371.1

60. Sulfur diffusion
   Sulfur [extracellular space] ⇌ Sulfur [cytosol]
   Genes: none (spontaneous)

61. L tryptophan reversible transport via proton symport
   H+ [extracellular space] + L-Tryptophan [extracellular space] ⇌ H+ [cytosol] + L-Tryptophan [cytosol]
   Genes: WP_013788772.1

62. Tetradecanoate transport via proton symport
   H+ [periplasm] + Tetradecanoate (n-C14:0) [periplasm] → H+ [cytosol] + Tetradecanoate (n-C14:0) [cytosol]

63. Uracil transport in via proton symport
   H+ [extracellular space] + Uracil [extracellular space] → H+ [cytosol] + Uracil [cytosol]
   Genes: WP_013787055.1

64. L-valine transport via ABC system
   ATP [cytosol] + H2O [cytosol] + L-Valine [extracellular space] → ADP [cytosol] + H+ [cytosol] + Phosphate [cytosol] + L-Valine [cytosol]
   Genes: WP_013787483.1 and WP_013787484.1 and WP_013787486.1 and WP_013787487.1 and WP_041592200.1

65. D-xylose transport via ABC system
   ATP [cytosol] + H2O [cytosol] + D-Xylose [extracellular space] → ADP [cytosol] + H+ [cytosol] + Phosphate [cytosol] + D-Xylose [cytosol]
   Genes: WP_013788765.1 and WP_013788766.1 and WP_013788768.1

66. Oligo-xylan ABC transport
   ATP [cytosol] + H2O [cytosol] + Xylan (4 backbone units, 1 glcur side chain) [extracellular space] → ADP [cytosol] + H+ [cytosol] + Phosphate [cytosol] + Xylan (4 backbone units, 1 glcur side chain) [cytosol]

67. Zinc transport out via antiport
   Zinc [cytosol] + H+ [extracellular space] + Potassium [extracellular space] → H+ [cytosol] + Potassium [cytosol] + Zinc [extracellular space]
   Genes: WP_013787276.1

68. Zinc transport via ABC system, EC 3.6.3.5
   ATP [cytosol] + H2O [cytosol] + Zinc [extracellular space] → ADP [cytosol] + H+ [cytosol] + Phosphate [cytosol] + Zinc [cytosol]
   Genes: WP_013788734.1 and WP_013788735.1